Path2Models BMID000000140937: Ubiquinone and other terpenoid-quinone biosynthesis
Organism: Phaeosphaeria nodorum (strain SN15 / ATCC MYA-4574 / FGSC 10173)
15 reactions and 11 genes.
The model assigns no subsystems; reactions are grouped by the KEGG pathway of their KEGG reaction, so a group may be only a fragment of its pathway. Arrows are two-way because the pipeline did not curate directions.

1. S-adenosyl-L-methionine:3-(all-trans-octaprenyl)benzene-1,2-diol 2-O-methyltransferase (MNXR3953_i), EC 2.1.1.222, 2.1.1.64
   H(+) + 2-methoxy-6-(all-trans-octaprenyl)phenol + S-adenosyl-L-homocysteine <-> S-adenosyl-L-methionine + 3-(all-trans-octaprenyl)benzene-1,2-diol  (intracellular)
   Genes: SNOG_14452

2. S-adenosyl-L-methionine:3-polyprenylcatechol 1-O-methyltransferase (MNXR18371_i), EC 2.1.1.222
   H(+) + S-adenosyl-L-homocysteine + 2-Polyprenyl-6-methoxyphenol <-> S-adenosyl-L-methionine + 2-Polyprenyl-6-hydroxyphenol  (intracellular)
   Genes: SNOG_14452

3. R08781 (MNXR60921_i), EC 2.1.1.114, 2.1.1.64
   S-adenosyl-L-homocysteine + Ubiquinone <-> S-adenosyl-L-methionine + 2-Polyprenyl-3-methyl-5-hydroxy-6-methoxy-1,4-benzoquinone  (intracellular)
   Genes: SNOG_14452

4. R08775 (MNXR60918_i), EC 1.14.13.-
   H2O + NADP(+) + 2-Polyprenyl-3-methyl-5-hydroxy-6-methoxy-1,4-benzoquinone <-> H(+) + dioxygen + NADPH + 2-Polyprenyl-3-methyl-6-methoxy-1,4-benzoquinone  (intracellular)
   Genes: SNOG_06117

5. R08774 (MNXR60917_i), EC 2.1.1.201
   S-adenosyl-L-homocysteine + 2-Polyprenyl-3-methyl-6-methoxy-1,4-benzoquinone <-> S-adenosyl-L-methionine + 2-Polyprenyl-6-methoxy-1,4-benzoquinone  (intracellular)
   Genes: SNOG_06189

6. R08773 (MNXR18374_i), EC 1.14.13.-
   H2O + 2-Polyprenyl-6-methoxy-1,4-benzoquinone <-> dioxygen + 2-Polyprenyl-6-methoxyphenol  (intracellular)
   Genes: SNOG_04759

7. 4-Hydroxyphenylpyruvate:oxygen oxidoreductase (hydroxylating,decarboxylating) (MNXR120_i), EC 1.13.11.27
   CO(2) + homogentisate <-> 3-(4-hydroxyphenyl)pyruvate + dioxygen  (intracellular)
   Genes: SNOG_01560 or SNOG_10412 or SNOG_11437

8. L-tyrosine:2-oxoglutarate aminotransferase (MNXR32524_i), EC 2.6.1.1, 2.6.1.5, 2.6.1.57, 2.6.1.9
   2-oxoglutarate + L-tyrosine zwitterion <-> 3-(4-hydroxyphenyl)pyruvate + L-glutamate  (intracellular)
   Genes: SNOG_04259 or SNOG_07515 or SNOG_06145

9. R04982 (MNXR15863_i), EC 1.14.13.-
   H2O + 2-hexaprenyl-6-methoxy-1,4-benzoquinone <-> dioxygen + 2-hexaprenyl-6-methoxyphenol  (intracellular)
   Genes: SNOG_04759

10. R04984 (MNXR59753_i), EC 1.14.13.-
   H(+) + H2O + NADP(+) + 2-Hexaprenyl-3-methyl-5-hydroxy-6-methoxy-1,4-benzoquinone <-> H(+) + dioxygen + NADPH + 2-Hexaprenyl-3-methyl-6-methoxy-1,4-benzoquinone  (intracellular)
   Genes: SNOG_06117

11. R04983 (MNXR59752_i), EC 2.1.1.201
   H(+) + S-adenosyl-L-homocysteine + 2-Hexaprenyl-3-methyl-6-methoxy-1,4-benzoquinone <-> S-adenosyl-L-methionine + 2-hexaprenyl-6-methoxy-1,4-benzoquinone  (intracellular)
   Genes: SNOG_06189

12. R05614 (MNXR59897_i), EC 2.1.1.64
   H(+) + S-adenosyl-L-homocysteine + Ubiquinone-8 <-> S-adenosyl-L-methionine + 5-hydroxy-6-methoxy-3-methyl-2-octaprenyl-1,4-benzoquinone  (intracellular)
   Genes: SNOG_14452

13. Polyisopentenylpyrolinate:4-hydroxybenzoate nonaprenyltransferase (MNXR59756_i), EC 2.5.1.-, 2.5.1.39
   H(+) + diphosphate(3-) + 4-Hydroxy-3-polyprenylbenzoate <-> 4-hydroxybenzoate + all-trans-Polyprenyl diphosphate  (intracellular)
   Genes: SNOG_05304

14. R05616 (MNXR59898_i), EC 2.5.1.-, 2.5.1.39
   all-trans-Hexaprenyl diphosphate + 4-hydroxybenzoate <-> diphosphate(3-) + 3-hexaprenyl-4-hydroxybenzoate  (intracellular)
   Genes: SNOG_05304

15. solanesyl-diphosphate:4-hydroxybenzoate nonaprenyltransferase (MNXR58354_i), EC 2.5.1.39
   H(+) + diphosphate(3-) + nonaprenyl-4-hydroxybenzoate <-> 4-hydroxybenzoate + Solanesyl diphosphate  (intracellular)
   Genes: SNOG_05304